# Homologous recombination - Candidatus Phytoplasma solani
KEGG pathway psol03440
Organism: Candidatus Phytoplasma solani (Prokaryotes > Bacteria > Mycoplasmatota > Phytoplasma)
The steps and any description are KEGG's general ones. This genome's genes are matched to them by orthology.
Only part of this genome's gene assignments is listed here.
Class: Genetic Information Processing > Replication and repair

Genes
- pnp (S284_04560): polyribonucleotide nucleotidyltransferase [K00962; EC 2.7.7.8]
- dnaB1 (S284_00670): replicative DNA helicase [K02314; EC 5.6.2.3]
- dnaB2 (S284_00720): replicative DNA helicase [K02314; EC 5.6.2.3]
- dnaB3 (S284_00850): replicative DNA helicase [K02314; EC 5.6.2.3]
- dnaB5 (S284_02740): replicative DNA helicase [K02314; EC 5.6.2.3]
- dnaG2 (S284_01970): DNA primase [K02316; EC 2.7.7.101]
- polC1 (S284_00270): DNA polymerase III subunit alpha [K02337; EC 2.7.7.7]
- dnaN (S284_04140): DNA polymerase III subunit beta [K02338; EC 2.7.7.7]
- holA (S284_02710): DNA polymerase III subunit delta [K02340; EC 2.7.7.7]
- holB (S284_02420): DNA polymerase III subunit delta' [K02341; EC 2.7.7.7]
- dnaX (S284_02880): DNA polymerase III subunit gamma/tau [K02343; EC 2.7.7.7]
- ssb1 (S284_01100): single-strand DNA-binding protein [K03111]
- ssb2 (S284_02770): single-strand DNA-binding protein [K03111]
- dnaB4 (S284_02570): replication initiation and membrane attachment protein [K03346]
- recA (S284_02150): recombination protein RecA [K03553]
- S284_00860: predicted UvrD-like helicase [K03657; EC 5.6.2.4]
- polC2 (S284_00770): DNA polymerase III subunit alpha, Gram-positive type [K03763; EC 2.7.7.7]
- priA (S284_00910): primosomal protein N' (replication factor Y) (superfamily II helicase) [K04066; EC 5.6.2.4]
- dnaC1 (S284_00250): primosomal protein DnaI [K11144]
- dnaC2 (S284_02580): primosomal protein DnaI [K11144]
